Organism: Sulfurovum riftiae. Proteins placed by automatic annotation (unreviewed entries).

Member: glucosamine-1-phosphate N-acetyltransferase (EC 2.3.1.157); UDP-N-acetylglucosamine diphosphorylase (EC 2.7.7.23). Genes: glmU (AS592_09450, A0A151CIH4)
  alpha-D-glucosamine 1-phosphate + acetyl-CoA = N-acetyl-alpha-D-glucosamine 1-phosphate + CoA + H(+) [RHEA:13725]
  N-acetyl-alpha-D-glucosamine 1-phosphate + UTP + H(+) = UDP-N-acetyl-alpha-D-glucosamine + diphosphate [RHEA:13509]
Member: UDP-3-O-(3-hydroxymyristoyl)glucosamine N-acyltransferase (EC 2.3.1.191). Genes: lpxD (AS592_09495, A0A151CIN0)
  a UDP-3-O-[(3R)-3-hydroxyacyl]-alpha-D-glucosamine + a (3R)-hydroxyacyl-[ACP] = a UDP-2-N,3-O-bis[(3R)-3-hydroxyacyl]-alpha-D-glucosamine + holo-[ACP] + H(+) [RHEA:53836]

Pathway: LPS lipid A biosynthesis (bacterial outer membrane biogenesis) in Sulfurovum riftiae.
